MapMan bin: Lipid metabolism > phytosterol biosynthesis > plant sterol pathway > sterol C-22 desaturase
Species: Setaria viridis
Database: MapMan bin assignment (PLAZA 5.0)
Identifier: 5.5.1.9
Parent bin: Lipid metabolism > phytosterol biosynthesis > plant sterol pathway

Genes assigned to this bin (2):
- LOC117837101 (cytochrome P450 710A1)
- LOC117858509 (cytochrome P450 710A1)
